Glutathione biosynthesis in Methylococcus geothermalis

Class: Sulfur metabolism. Proteins placed by automatic annotation (unreviewed entries).

Sub-pathway: glutathione from L-cysteine and L-glutamate
Step 1 of 2: glutamate--cysteine ligase (EC 6.3.2.2). Genes: gshA (GNH96_05590, A0A858Q700)
  L-cysteine + L-glutamate + ATP = gamma-L-glutamyl-L-cysteine + ADP + phosphate + H(+) [RHEA:13285]
Step 2 of 2: glutathione synthase (EC 6.3.2.3). Genes: gshB (GNH96_14495, A0A858QBF3)
  gamma-L-glutamyl-L-cysteine + glycine + ATP = glutathione + ADP + phosphate + H(+) [RHEA:13557]
